Peptidoglycan biosynthesis in Mobiluncus curtisii ATCC 43063

Class: Cell wall biogenesis. Proteins placed by automatic annotation (unreviewed entries).

Member: D-alanine--D-alanine ligase (EC 6.3.2.4). Genes: ddl (HMPREF0573_11194, D6ZFV5)
  2 D-alanine + ATP = D-alanyl-D-alanine + ADP + phosphate + H(+) [RHEA:11224]
Member: UDP-N-acetylmuramate dehydrogenase (EC 1.3.1.98). Genes: murB (HMPREF0573_11012, D6ZKT2)
  UDP-N-acetyl-alpha-D-muramate + NADP(+) = UDP-N-acetyl-3-O-(1-carboxyvinyl)-alpha-D-glucosamine + NADPH + H(+) [RHEA:12248]
Member: glutamate racemase (EC 5.1.1.3). Genes: murI (HMPREF0573_10091, D6ZI61)
  L-glutamate = D-glutamate [RHEA:12813]
Member: UDP-N-acetylmuramoyl-L-alanine--D-glutamate ligase (EC 6.3.2.9). Genes: murD (HMPREF0573_11580, D6ZGZ1)
  UDP-N-acetyl-alpha-D-muramoyl-L-alanine + D-glutamate + ATP = UDP-N-acetyl-alpha-D-muramoyl-L-alanyl-D-glutamate + ADP + phosphate + H(+) [RHEA:16429]
Member: UDP-N-acetylglucosamine 1-carboxyvinyltransferase (EC 2.5.1.7). Genes: murA (HMPREF0573_11191, D6ZFV2)
  phosphoenolpyruvate + UDP-N-acetyl-alpha-D-glucosamine = UDP-N-acetyl-3-O-(1-carboxyvinyl)-alpha-D-glucosamine + phosphate [RHEA:18681]
Member: UDP-N-acetylmuramate--L-alanine ligase (EC 6.3.2.8). Genes: murC (HMPREF0573_11583, D6ZGZ4)
  UDP-N-acetyl-alpha-D-muramate + L-alanine + ATP = UDP-N-acetyl-alpha-D-muramoyl-L-alanine + ADP + phosphate + H(+) [RHEA:23372]
Member: UDP-N-acetylmuramoyl-tripeptide--D-alanyl-D-alanine ligase (EC 6.3.2.10). Genes: murF (HMPREF0573_11578, D6ZGY9)
  D-alanyl-D-alanine + UDP-N-acetyl-alpha-D-muramoyl-L-alanyl-gamma-D-glutamyl-meso-2,6-diaminopimelate + ATP = UDP-N-acetyl-alpha-D-muramoyl-L-alanyl-gamma-D-glutamyl-meso-2,6-diaminopimeloyl-D-alanyl-D-alanine + ADP + phosphate + H(+) [RHEA:28374]
Member: phospho-N-acetylmuramoyl-pentapeptide-transferase (EC 2.7.8.13). Genes: mraY (HMPREF0573_11579, D6ZGZ0)
  UDP-N-acetyl-alpha-D-muramoyl-L-alanyl-gamma-D-glutamyl-meso-2,6-diaminopimeloyl-D-alanyl-D-alanine + di-trans,octa-cis-undecaprenyl phosphate = di-trans,octa-cis-undecaprenyl diphospho-N-acetyl-alpha-D-muramoyl-L-alanyl-D-glutamyl-meso-2,6-diaminopimeloyl-D-alanyl-D-alanine + UMP [RHEA:28386]
Member: undecaprenyldiphospho-muramoylpentapeptide beta-N-acetylglucosaminyltransferase (EC 2.4.1.227). Genes: murG (HMPREF0573_11582, D6ZGZ3)
  di-trans,octa-cis-undecaprenyl diphospho-N-acetyl-alpha-D-muramoyl-L-alanyl-D-glutamyl-meso-2,6-diaminopimeloyl-D-alanyl-D-alanine + UDP-N-acetyl-alpha-D-glucosamine = di-trans,octa-cis-undecaprenyl diphospho-[N-acetyl-alpha-D-glucosaminyl-(1->4)]-N-acetyl-alpha-D-muramoyl-L-alanyl-D-glutamyl-meso-2,6-diaminopimeloyl-D-alanyl-D-alanine + UDP + H(+) [RHEA:31227]
Member: lipid II isoglutaminyl synthase (glutamine-hydrolyzing) (EC 6.3.5.13); glutaminase (EC 3.5.1.2). Genes: gatD (HMPREF0573_10497, D6ZJB7)
  beta-D-GlcNAc-(1->4)-Mur2Ac(oyl-L-Ala-gamma-D-Glu-L-Lys-D-Ala-D-Ala)-di-trans,octa-cis-undecaprenyl diphosphate + L-glutamine + ATP + H2O = beta-D-GlcNAc-(1->4)-Mur2Ac(oyl-L-Ala-D-isoglutaminyl-L-Lys-D-Ala-D-Ala)-di-trans,octa-cis-undecaprenyl diphosphate + L-glutamate + ADP + phosphate + H(+) [RHEA:57928]
  L-glutamine + H2O = L-glutamate + NH4(+) [RHEA:15889]
Member: lipid II isoglutaminyl synthase (glutamine-hydrolyzing) (EC 6.3.5.13). Genes: murT (HMPREF0573_10498, D6ZJB8)
  beta-D-GlcNAc-(1->4)-Mur2Ac(oyl-L-Ala-gamma-D-Glu-L-Lys-D-Ala-D-Ala)-di-trans,octa-cis-undecaprenyl diphosphate + L-glutamine + ATP + H2O = beta-D-GlcNAc-(1->4)-Mur2Ac(oyl-L-Ala-D-isoglutaminyl-L-Lys-D-Ala-D-Ala)-di-trans,octa-cis-undecaprenyl diphosphate + L-glutamate + ADP + phosphate + H(+) [RHEA:57928]
  beta-D-GlcNAc-(1->4)-Mur2Ac(oyl-L-Ala-gamma-D-O-P-Glu-L-Lys-D-Ala-D-Ala)-di-trans,octa-cis-undecaprenyl diphosphate + NH4(+) = beta-D-GlcNAc-(1->4)-Mur2Ac(oyl-L-Ala-D-isoglutaminyl-L-Lys-D-Ala-D-Ala)-di-trans,octa-cis-undecaprenyl diphosphate + phosphate + H(+) [RHEA:57932]
  beta-D-GlcNAc-(1->4)-Mur2Ac(oyl-L-Ala-gamma-D-Glu-L-Lys-D-Ala-D-Ala)-di-trans,octa-cis-undecaprenyl diphosphate + ATP = beta-D-GlcNAc-(1->4)-Mur2Ac(oyl-L-Ala-gamma-D-O-P-Glu-L-Lys-D-Ala-D-Ala)-di-trans,octa-cis-undecaprenyl diphosphate + ADP [RHEA:59488]
Other members. Genes: murE (HMPREF0573_11577, D6ZGY8), HMPREF0573_11083 (D6ZL03), HMPREF0573_11084 (D6ZL04)
